Clusters of the STRING functional association network
Organism: Rosa chinensis

Mixed, incl. ZNRF4 /RNF13/RNF167, PA domain, and RING-H2 finger protein ATL10/ATL75-79-like: A0A2P6PTC7, A0A2P6PZC6, A0A2P6RJU7, A0A2P6RLS9, A0A2P6RUY5
Mixed, incl. Arabinan metabolic process, and RING-H2 finger protein ATL1/ATL16-like: A0A2P6PHT2, A0A2P6PLG7, A0A2P6QAU6, A0A2P6RBA3, A0A2P6RIG7
Mixed, incl. Tubby, C-terminal, conserved site, and Zinc-ribbon: A0A2P6P1I4, A0A2P6QEU0, A0A2P6RCV1, A0A2P6RMB4, A0A2P6S3G9
Zinc finger, RING-H2-type, and Zinc finger, RING-type: A0A2P6P613, A0A2P6R390, A0A2P6R9Z9, A0A2P6S4L3, A0A2P6S5U5, A0A2P6S7C4
Putative RING-H2 finger protein ATL71-like, and Zinc finger, RING-type: A0A2P6RAH3, A0A2P6REE4, A0A2P6RF68, A0A2P6RFR1, A0A2P6RFR6, A0A2P6RFS0, A0A2P6RFS7, A0A2P6RFT5, A0A2P6RFU7, A0A2P6RP23, A0A2P6S2U5, A0A2P6S4V3, A0A2P6S618, A0A2P6SBP5, A0A2P6SJ34
Putative RING-H2 finger protein ATL71-like, and Zinc finger, RING-type: A0A2P6RAH3, A0A2P6RF68, A0A2P6RFR1, A0A2P6RFR6, A0A2P6RFS0, A0A2P6RFS7, A0A2P6RFT5, A0A2P6RFU7, A0A2P6S2U5, A0A2P6SBP5
Putative RING-H2 finger protein ATL71-like, and Zinc finger, RING-type: A0A2P6RF68, A0A2P6RFS7, A0A2P6RFU7, A0A2P6S2U5, A0A2P6SBP5
Subtilisin-like protease: A0A2P6P490, A0A2P6P649, A0A2P6P7F3, A0A2P6P7J1, A0A2P6P7J3, A0A2P6P7J9, A0A2P6P7K2, A0A2P6P7K4, A0A2P6P7K5, A0A2P6P7L2, A0A2P6P7L7, A0A2P6P7P4, A0A2P6PL20, A0A2P6PL37, A0A2P6PZA4, A0A2P6Q093, A0A2P6Q0I8, A0A2P6Q0K6, A0A2P6Q102, A0A2P6Q2D1, A0A2P6Q2D7, A0A2P6Q2F5, A0A2P6Q6R8, A0A2P6QJB8, A0A2P6QNN3, A0A2P6QNR8, A0A2P6QRU5, A0A2P6QSM7, A0A2P6QSN5, A0A2P6R592, A0A2P6R5A3, A0A2P6R642, A0A2P6R644, A0A2P6RBN0, A0A2P6RBP5, A0A2P6S9E8, A0A2P6S9E9, A0A2P6S9G4, A0A2P6S9G8, A0A2P6S9H7, A0A2P6S9I0, A0A2P6S9I3, A0A2P6S9J3, A0A2P6S9J8, A0A2P6S9J9, A0A2P6S9K9, A0A2P6S9L2, A0A2P6SA39, A0A2P6SA70, A0A2P6SEH2, A0A2P6SEH5, A0A2P6SEH9, A0A2P6SJJ5, A0A2P6SKZ2, A0A2P6SL02, A0A2P6SL14, A0A2P6SL47, A0A2P6SL75, A0A2P6SMT5, A0A2P6SQL1
Subtilisin-like protease: A0A2P6P649, A0A2P6P7F3, A0A2P6P7J1, A0A2P6P7J3, A0A2P6P7K2, A0A2P6P7K4, A0A2P6P7K5, A0A2P6P7L2, A0A2P6P7L7, A0A2P6P7P4, A0A2P6PL20, A0A2P6PL37, A0A2P6PZA4, A0A2P6Q093, A0A2P6Q0I8, A0A2P6Q0K6, A0A2P6Q102, A0A2P6Q2D1, A0A2P6Q2D7, A0A2P6Q2F5, A0A2P6Q6R8, A0A2P6QJB8, A0A2P6QNN3, A0A2P6QNR8, A0A2P6QRU5, A0A2P6QSM7, A0A2P6QSN5, A0A2P6R592, A0A2P6R5A3, A0A2P6R642, A0A2P6R644, A0A2P6RBN0, A0A2P6RBP5, A0A2P6S9E8, A0A2P6S9G4, A0A2P6S9G8, A0A2P6S9H7, A0A2P6S9I0, A0A2P6S9I3, A0A2P6S9J3, A0A2P6S9J8, A0A2P6S9J9, A0A2P6S9K9, A0A2P6S9L2, A0A2P6SA39, A0A2P6SA70, A0A2P6SEH2, A0A2P6SEH5, A0A2P6SEH9, A0A2P6SJJ5, A0A2P6SKZ2, A0A2P6SL14, A0A2P6SL75, A0A2P6SMT5, A0A2P6SQL1
Subtilisin-like protease: A0A2P6P649, A0A2P6P7F3, A0A2P6P7J1, A0A2P6P7J3, A0A2P6P7K2, A0A2P6P7K4, A0A2P6P7K5, A0A2P6P7L2, A0A2P6P7P4, A0A2P6PL20, A0A2P6PL37, A0A2P6PZA4, A0A2P6Q093, A0A2P6Q0K6, A0A2P6Q102, A0A2P6Q2D1, A0A2P6Q2D7, A0A2P6Q2F5, A0A2P6Q6R8, A0A2P6QJB8, A0A2P6QNN3, A0A2P6QNR8, A0A2P6QRU5, A0A2P6QSM7, A0A2P6QSN5, A0A2P6R592, A0A2P6R5A3, A0A2P6R642, A0A2P6R644, A0A2P6RBN0, A0A2P6RBP5, A0A2P6S9E8, A0A2P6S9G4, A0A2P6S9G8, A0A2P6S9H7, A0A2P6S9I0, A0A2P6S9I3, A0A2P6S9J3, A0A2P6S9J8, A0A2P6S9K9, A0A2P6S9L2, A0A2P6SA39, A0A2P6SEH2, A0A2P6SEH5, A0A2P6SEH9, A0A2P6SJJ5, A0A2P6SKZ2, A0A2P6SL14, A0A2P6SMT5, A0A2P6SQL1
Subtilisin-like protease: A0A2P6P649, A0A2P6P7F3, A0A2P6P7J1, A0A2P6P7J3, A0A2P6P7K2, A0A2P6P7K4, A0A2P6P7K5, A0A2P6P7L2, A0A2P6P7P4, A0A2P6PL20, A0A2P6PL37, A0A2P6PZA4, A0A2P6Q093, A0A2P6Q102, A0A2P6Q2D1, A0A2P6Q2D7, A0A2P6Q2F5, A0A2P6Q6R8, A0A2P6QNN3, A0A2P6QNR8, A0A2P6QRU5, A0A2P6QSM7, A0A2P6QSN5, A0A2P6R642, A0A2P6R644, A0A2P6RBN0, A0A2P6RBP5, A0A2P6S9G4, A0A2P6S9G8, A0A2P6S9H7, A0A2P6S9I0, A0A2P6S9I3, A0A2P6S9J3, A0A2P6S9J8, A0A2P6S9K9, A0A2P6SA39, A0A2P6SEH5, A0A2P6SEH9, A0A2P6SJJ5, A0A2P6SKZ2, A0A2P6SL14, A0A2P6SMT5, A0A2P6SQL1
Subtilisin-like protease: A0A2P6P7F3, A0A2P6P7J1, A0A2P6P7J3, A0A2P6P7K2, A0A2P6P7K4, A0A2P6P7K5, A0A2P6P7L2, A0A2P6P7P4, A0A2P6PL20, A0A2P6PL37, A0A2P6Q093, A0A2P6Q102, A0A2P6Q2D1, A0A2P6Q2D7, A0A2P6Q2F5, A0A2P6Q6R8, A0A2P6QNN3, A0A2P6QNR8, A0A2P6QRU5, A0A2P6QSM7, A0A2P6QSN5, A0A2P6R642, A0A2P6R644, A0A2P6RBN0, A0A2P6RBP5, A0A2P6S9G4, A0A2P6S9G8, A0A2P6S9H7, A0A2P6S9I0, A0A2P6S9I3, A0A2P6S9J3, A0A2P6S9J8, A0A2P6S9K9, A0A2P6SEH5, A0A2P6SEH9, A0A2P6SL14, A0A2P6SQL1
Subtilisin-like protease: A0A2P6P7F3, A0A2P6P7J1, A0A2P6P7J3, A0A2P6P7K2, A0A2P6P7K4, A0A2P6P7L2, A0A2P6P7P4, A0A2P6PL20, A0A2P6PL37, A0A2P6Q102, A0A2P6Q2D1, A0A2P6Q2D7, A0A2P6Q2F5, A0A2P6QNN3, A0A2P6QNR8, A0A2P6QRU5, A0A2P6QSM7, A0A2P6QSN5, A0A2P6R642, A0A2P6R644, A0A2P6RBN0, A0A2P6S9G8, A0A2P6S9H7, A0A2P6S9I0, A0A2P6S9I3, A0A2P6S9J3, A0A2P6S9K9, A0A2P6SEH5, A0A2P6SEH9, A0A2P6SL14, A0A2P6SQL1
Subtilisin-like protease: A0A2P6P7F3, A0A2P6P7J3, A0A2P6P7K2, A0A2P6P7K4, A0A2P6P7L2, A0A2P6P7P4, A0A2P6Q102, A0A2P6Q2D1, A0A2P6Q2D7, A0A2P6Q2F5, A0A2P6QNN3, A0A2P6QNR8, A0A2P6QRU5, A0A2P6QSM7, A0A2P6QSN5, A0A2P6R642, A0A2P6R644, A0A2P6RBN0, A0A2P6S9H7, A0A2P6S9I0, A0A2P6S9I3, A0A2P6S9J3, A0A2P6SEH5, A0A2P6SL14, A0A2P6SQL1
Subtilisin-like protease: A0A2P6P7F3, A0A2P6P7J3, A0A2P6P7K2, A0A2P6P7K4, A0A2P6P7P4, A0A2P6Q102, A0A2P6Q2D1, A0A2P6Q2D7, A0A2P6Q2F5, A0A2P6QNR8, A0A2P6QRU5, A0A2P6R644, A0A2P6RBN0, A0A2P6S9I0, A0A2P6S9I3, A0A2P6SL14, A0A2P6SQL1
Subtilisin-like protease: A0A2P6P7F3, A0A2P6P7K2, A0A2P6P7K4, A0A2P6P7P4, A0A2P6Q2D1, A0A2P6Q2D7, A0A2P6Q2F5, A0A2P6QRU5, A0A2P6RBN0, A0A2P6S9I3, A0A2P6SL14, A0A2P6SQL1
Subtilase family: A0A2P6P7F3, A0A2P6P7P4, A0A2P6Q2D7, A0A2P6Q2F5, A0A2P6S9I3, A0A2P6SL14
Subtilase family: A0A2P6P7J3, A0A2P6Q102, A0A2P6QNR8, A0A2P6R644, A0A2P6S9I0
Peptidase S8, subtilisin, Asp-active site, and Subtilisin-like protease: A0A2P6QNN3, A0A2P6QSM7, A0A2P6QSN5, A0A2P6R642, A0A2P6S9H7, A0A2P6S9J3
Subtilase family: A0A2P6P7J1, A0A2P6PL20, A0A2P6PL37, A0A2P6S9G8, A0A2P6S9K9, A0A2P6SEH9
Zinc finger, RING-type: A0A2P6PMF0, A0A2P6QPR0, A0A2P6R300, A0A2P6R311, A0A2P6R329
Mostly uncharacterized, incl. Probable E3 ubiquitin-protein ligase XERICO-like, and E3 ubiquitin-protein ligase RING1-like: A0A2P6P3V6, A0A2P6P663, A0A2P6PH07, A0A2P6PTM5, A0A2P6PXL5, A0A2P6QC39, A0A2P6R179, A0A2P6RH67, A0A2P6RJW8, A0A2P6RJY5, A0A2P6RL28, A0A2P6SPI6
Mixed, incl. E3 ubiquitin-protein ligase RING1-like, and RING-H2 finger protein ATL1/ATL16-like: A0A2P6P3V6, A0A2P6PTM5, A0A2P6QC39, A0A2P6RJY5, A0A2P6SPI6
Probable E3 ubiquitin-protein ligase XERICO-like, and Zinc finger, RING-type: A0A2P6PXL5, A0A2P6R179, A0A2P6RH67, A0A2P6RJW8, A0A2P6RL28
Mixed, incl. RING-H2 finger protein ATL20-22-like, and BTB/POZ domain-containing protein AtSIBP1-like: A0A2P6P657, A0A2P6P665, A0A2P6P695, A0A2P6P9R9, A0A2P6PXB5, A0A2P6QQQ4, A0A2P6QZD6, A0A2P6REB6, A0A2P6SMQ7, A0A2P6SP44
Mixed, incl. BTB/POZ domain-containing protein AtSIBP1-like, and Receptor-like serine/threonine-protein kinase At4g25390-like: A0A2P6P657, A0A2P6PXB5, A0A2P6QZD6, A0A2P6SMQ7, A0A2P6SP44
DnaJ homolog subfamily A member 1/2-like, and Hsp70 protein: A0A2P6P7V1, A0A2P6PL18, A0A2P6QER7, A0A2P6R0H2, A0A2P6SKB1
Mixed, incl. LexA/Signal peptidase-like superfamily, and Peptidase M76, ATP23: A0A2P6P4G3, A0A2P6P6B5, A0A2P6PC59, A0A2P6PD94, A0A2P6PG60, A0A2P6PHF4, A0A2P6PHG8, A0A2P6PI75, A0A2P6PI87, A0A2P6PSA0, A0A2P6PV75, A0A2P6PXF3, A0A2P6PXS1, A0A2P6PYD8, A0A2P6Q1G0, A0A2P6Q5E9, A0A2P6Q9G5, A0A2P6QGG2, A0A2P6QGG6, A0A2P6QLY5, CYN, A0A2P6QVT3, A0A2P6R0G1, A0A2P6R6T7, A0A2P6R842, A0A2P6R950, A0A2P6RIY5, A0A2P6RJD9, A0A2P6RPM8, A0A2P6RW85, A0A2P6RW99, A0A2P6S5Y4, A0A2P6SEL3, A0A2P6SML9, A0A2P6SMM3
LexA/Signal peptidase-like superfamily, and Signal peptidase complex: A0A2P6P6B5, A0A2P6PHG8, A0A2P6PXF3, A0A2P6PYD8, A0A2P6Q5E9, A0A2P6Q9G5, CYN, A0A2P6QVT3, A0A2P6R0G1, A0A2P6R6T7, A0A2P6R842, A0A2P6RIY5, A0A2P6RJD9, A0A2P6RW85, A0A2P6RW99, A0A2P6SEL3
LexA/Signal peptidase-like superfamily, and Signal peptidase complex: A0A2P6PHG8, A0A2P6PXF3, A0A2P6PYD8, CYN, A0A2P6R0G1, A0A2P6R6T7, A0A2P6R842, A0A2P6RIY5, A0A2P6RJD9, A0A2P6RW85, A0A2P6RW99
Signal peptidase complex, and Lambda repressor-like, DNA-binding domain superfamily: CYN, A0A2P6R0G1, A0A2P6R6T7, A0A2P6R842, A0A2P6RIY5, A0A2P6RW85
Protein processing involved in protein targeting to mitochondrion, and Protein of unknown function DUF3593: A0A2P6P6B5, A0A2P6Q5E9, A0A2P6Q9G5, A0A2P6QVT3, A0A2P6SEL3
Peptidase M76, ATP23, and TP53 Regulates Transcription of Genes Involved in Cytochrome C Release: A0A2P6P4G3, A0A2P6PC59, A0A2P6PD94, A0A2P6PG60, A0A2P6PHF4, A0A2P6PSA0, A0A2P6PV75, A0A2P6PXS1, A0A2P6Q1G0, A0A2P6QLY5, A0A2P6R950, A0A2P6RPM8, A0A2P6S5Y4, A0A2P6SML9, A0A2P6SMM3
Peptidase M76, ATP23, and Oligopeptidase A, N-terminal domain: A0A2P6P4G3, A0A2P6PC59, A0A2P6PG60, A0A2P6PSA0, A0A2P6PV75, A0A2P6PXS1, A0A2P6R950, A0A2P6RPM8, A0A2P6SML9, A0A2P6SMM3
Peptidase S26A, signal peptidase I, lysine active site, and Peptidase M48: A0A2P6PV75, A0A2P6PXS1, A0A2P6R950, A0A2P6SML9, A0A2P6SMM3
Uncharacterised protein family (UPF0203), and Peptidase M76, ATP23: A0A2P6PD94, A0A2P6PHF4, A0A2P6Q1G0, A0A2P6QLY5, A0A2P6S5Y4
Aminopeptidase activity, and Prolyl oligopeptidase family: A0A2P6P512, A0A2P6P594, A0A2P6PG66, A0A2P6PG74, A0A2P6PG94, A0A2P6PRP2, A0A2P6PZH3, A0A2P6Q1D3, A0A2P6Q1F0, A0A2P6Q5Y4, A0A2P6Q6T2, A0A2P6QBQ0, A0A2P6QPZ3, A0A2P6QPZ8, A0A2P6QQC9, A0A2P6QZ17, A0A2P6R0H1, A0A2P6R2A3, A0A2P6R4U4, A0A2P6RK37, A0A2P6RMZ2, A0A2P6RTT0, A0A2P6RYF7, A0A2P6RYF9, A0A2P6S8G2, A0A2P6SBT9, A0A2P6SJ67, A0A2P6SJB2, A0A2P6SME4, A0A2P6SN41, A0A2P6SNC8, A0A2P6SNE3
Mixed, incl. Prolyl oligopeptidase family, and Peptidase M1, alanine aminopeptidase/leukotriene A4 hydrolase: A0A2P6PG66, A0A2P6PG74, A0A2P6PRP2, A0A2P6PZH3, A0A2P6Q1D3, A0A2P6Q1F0, A0A2P6Q5Y4, A0A2P6Q6T2, A0A2P6QBQ0, A0A2P6QPZ3, A0A2P6QPZ8, A0A2P6QQC9, A0A2P6R0H1, A0A2P6R2A3, A0A2P6R4U4, A0A2P6RK37, A0A2P6RMZ2, A0A2P6RYF7, A0A2P6RYF9, A0A2P6S8G2, A0A2P6SBT9, A0A2P6SJB2, A0A2P6SME4, A0A2P6SN41, A0A2P6SNC8, A0A2P6SNE3
Prolyl oligopeptidase family, and Tripeptidyl-peptidase activity: A0A2P6PG66, A0A2P6PG74, A0A2P6Q1D3, A0A2P6QBQ0, A0A2P6QPZ3, A0A2P6QPZ8, A0A2P6R2A3, A0A2P6R4U4, A0A2P6RK37, A0A2P6RMZ2, A0A2P6S8G2, A0A2P6SME4, A0A2P6SN41, A0A2P6SNC8, A0A2P6SNE3
Mixed, incl. Tripeptidyl-peptidase activity, and Acylamino-acid-releasing enzyme, N-terminal domain: A0A2P6Q1D3, A0A2P6QBQ0, A0A2P6QPZ3, A0A2P6QPZ8, A0A2P6R4U4, A0A2P6RK37, A0A2P6SME4, A0A2P6SN41, A0A2P6SNC8, A0A2P6SNE3
